7,8-dihydroneopterin triphosphate biosynthesis in Pedobacter kyungheensis

Class: Cofactor biosynthesis. Proteins placed by automatic annotation (unreviewed entries).

Sub-pathway: 7,8-dihydroneopterin triphosphate from GTP
Step 1 of 1: GTP cyclohydrolase I (EC 3.5.4.16). Genes: folE (OC25_15450, A0A0C1D6P1)
  GTP + H2O = 7,8-dihydroneopterin 3'-triphosphate + formate + H(+) [RHEA:17473]
